TRNA-queuosine biosynthesis in Devosia riboflavina

Class: tRNA modification. Proteins placed by automatic annotation (unreviewed entries).

Member: preQ1 synthase (EC 1.7.1.13). Genes: queF (JP75_19105, A0A087LYL1)
  7-aminomethyl-7-carbaguanine + 2 NADP(+) = 7-cyano-7-carbaguanine + 2 NADPH + 3 H(+) [RHEA:13409]
Member: tRNA-guanosine(34) preQ1 transglycosylase (EC 2.4.2.29). Genes: tgt (JP75_12255, A0A087M1L5)
  7-aminomethyl-7-carbaguanine + guanosine(34) in tRNA = 7-aminomethyl-7-carbaguanosine(34) in tRNA + guanine [RHEA:24104]
Member: S-adenosylmethionine:tRNA ribosyltransferase-isomerase (EC 2.4.99.17). Genes: queA (JP75_12275, A0A087M1L8)
  7-aminomethyl-7-carbaguanosine(34) in tRNA + S-adenosyl-L-methionine = epoxyqueuosine(34) in tRNA + adenine + L-methionine + 2 H(+) [RHEA:32155]
Member: epoxyqueuosine reductase (EC 1.17.99.6). Genes: queH (JP75_01710, A0A087M7M7)
  epoxyqueuosine(34) in tRNA + AH2 = queuosine(34) in tRNA + A + H2O [RHEA:32159]
